IMP biosynthesis via de novo pathway in Lachnospira multipara

Class: Purine metabolism. Proteins placed by automatic annotation (unreviewed entries).

Sub-pathway: N(1)-(5-phospho-D-ribosyl)glycinamide from 5-phospho-alpha-D-ribose 1-diphosphate
Step 1 of 2: amidophosphoribosyltransferase (EC 2.4.2.14). Genes: purF (SAMN05216537_11446, A0A1H5W856)
  5-phospho-beta-D-ribosylamine + L-glutamate + diphosphate = 5-phospho-alpha-D-ribose 1-diphosphate + L-glutamine + H2O [RHEA:14905]
Step 2 of 2: phosphoribosylamine--glycine ligase (EC 6.3.4.13). Genes: purD (SAMN05216537_1212, A0A1H5X3G5)
  5-phospho-beta-D-ribosylamine + glycine + ATP = N(1)-(5-phospho-beta-D-ribosyl)glycinamide + ADP + phosphate + H(+) [RHEA:17453]

Sub-pathway: N(2)-formyl-N(1)-(5-phospho-D-ribosyl)glycinamide from N(1)-(5-phospho-D-ribosyl)glycinamide (10-formyl THF route)
Step 1 of 1: phosphoribosylglycinamide formyltransferase 1 (EC 2.1.2.2). Genes: purN (SAMN05216537_1213, A0A1H5X3K8)
  N(1)-(5-phospho-beta-D-ribosyl)glycinamide + (6R)-10-formyltetrahydrofolate = N(2)-formyl-N(1)-(5-phospho-beta-D-ribosyl)glycinamide + (6S)-5,6,7,8-tetrahydrofolate + H(+) [RHEA:15053]

Sub-pathway: 5-amino-1-(5-phospho-D-ribosyl)imidazole from N(2)-formyl-N(1)-(5-phospho-D-ribosyl)glycinamide
Step 2 of 2: phosphoribosylformylglycinamidine cyclo-ligase (EC 6.3.3.1). Genes: purM (SAMN05216537_1214, A0A1H5X3U9)
  2-formamido-N(1)-(5-O-phospho-beta-D-ribosyl)acetamidine + ATP = 5-amino-1-(5-phospho-beta-D-ribosyl)imidazole + ADP + phosphate + H(+) [RHEA:23032]

Sub-pathway: 5-amino-1-(5-phospho-D-ribosyl)imidazole-4-carboxylate from 5-amino-1-(5-phospho-D-ribosyl)imidazole (N5-CAIR route)
Step 2 of 2: 5-(carboxyamino)imidazole ribonucleotide mutase (EC 5.4.99.18). Genes: purE (SAMN05216537_1215, A0A1H5X3P3)
  5-carboxyamino-1-(5-phospho-D-ribosyl)imidazole + H(+) = 5-amino-1-(5-phospho-D-ribosyl)imidazole-4-carboxylate [RHEA:13193]

Sub-pathway: 5-amino-1-(5-phospho-D-ribosyl)imidazole-4-carboxamide from 5-amino-1-(5-phospho-D-ribosyl)imidazole-4-carboxylate
Step 1 of 2: phosphoribosylaminoimidazolesuccinocarboxamide synthase (EC 6.3.2.6). Genes: purC (SAMN05216537_11445, A0A1H5W953)
  5-amino-1-(5-phospho-D-ribosyl)imidazole-4-carboxylate + L-aspartate + ATP = (2S)-2-[5-amino-1-(5-phospho-beta-D-ribosyl)imidazole-4-carboxamido]succinate + ADP + phosphate + 2 H(+) [RHEA:22628]
Step 2 of 2: adenylosuccinate lyase (EC 4.3.2.2). Genes: SAMN05216537_11448 (A0A1H5WAE9)
  (2S)-2-[5-amino-1-(5-phospho-beta-D-ribosyl)imidazole-4-carboxamido]succinate = 5-amino-1-(5-phospho-beta-D-ribosyl)imidazole-4-carboxamide + fumarate [RHEA:23920]
  N(6)-(1,2-dicarboxyethyl)-AMP = fumarate + AMP [RHEA:16853]
